MapMan bin: Cytoskeleton organisation > microtubular network > Kinesin microtubule-based motor protein activities > motor protein (Kinesin-U)
Species: Pisum sativum
Database: MapMan bin assignment (PLAZA 5.0)
Identifier: 20.1.3.13
Parent bin: Cytoskeleton organisation > microtubular network > Kinesin microtubule-based motor protein activities

Genes assigned to this bin (2):
- Psat3g114320
- Psat2g180240
